Riboflavin biosynthesis in Desulfofarcimen acetoxidans DSM 771

Class: Cofactor biosynthesis. Proteins placed by automatic annotation (unreviewed entries).

Sub-pathway: 2-hydroxy-3-oxobutyl phosphate from D-ribulose 5-phosphate
Step 1 of 1: 3,4-dihydroxy-2-butanone-4-phosphate synthase (EC 4.1.99.12); GTP cyclohydrolase II (EC 3.5.4.25). Genes: ribBA (Dtox_2298, C8VZY3)
  D-ribulose 5-phosphate = (2S)-2-hydroxy-3-oxobutyl phosphate + formate + H(+) [RHEA:18457]
  GTP + 4 H2O = 2,5-diamino-6-hydroxy-4-(5-phosphoribosylamino)-pyrimidine + formate + 2 phosphate + 3 H(+) [RHEA:23704]

Sub-pathway: 5-amino-6-(D-ribitylamino)uracil from GTP
Step 2 of 4: diaminohydroxyphosphoribosylaminopyrimidine deaminase (EC 3.5.4.26); 5-amino-6-(5-phosphoribosylamino)uracil reductase (EC 1.1.1.193). Genes: Dtox_2300 (C8VZY5)
  2,5-diamino-6-hydroxy-4-(5-phosphoribosylamino)-pyrimidine + H2O + H(+) = 5-amino-6-(5-phospho-D-ribosylamino)uracil + NH4(+) [RHEA:21868]
  5-amino-6-(5-phospho-D-ribitylamino)uracil + NADP(+) = 5-amino-6-(5-phospho-D-ribosylamino)uracil + NADPH + H(+) [RHEA:17845]

Sub-pathway: riboflavin from 2-hydroxy-3-oxobutyl phosphate and 5-amino-6-(D-ribitylamino)uracil
Step 1 of 2: 6,7-dimethyl-8-ribityllumazine synthase (EC 2.5.1.78). Genes: ribH (Dtox_2297, C8VZY2)
  (2S)-2-hydroxy-3-oxobutyl phosphate + 5-amino-6-(D-ribitylamino)uracil = 6,7-dimethyl-8-(1-D-ribityl)lumazine + phosphate + 2 H2O + H(+) [RHEA:26152]
